A KEGG organism pathway
Organism: Cronobacter malonaticus LMG 23826 (Prokaryotes > Bacteria > Enterobacteria > Cronobacter)
The steps and any description are KEGG's general ones. This genome's genes are matched to them by orthology.

[Reaction sequence 1]
Step 1: D-Glucuronate <=> D-Fructuronate (R01482, EC 5.3.1.12). Catalysed by glucuronate isomerase: AFK66_017530.
Step 2: D-Fructuronate <=> D-Mannonate. D-Mannonate + NAD+ <=> D-Fructuronate + NADH + H+ (R02454, EC 1.1.1.57). Catalysed by fructuronate reductase: AFK66_009445.
Step 3: D-Mannonate <=> 2-Dehydro-3-deoxy-D-gluconate. D-Mannonate <=> 2-Dehydro-3-deoxy-D-gluconate + H2O (R05606, EC 4.2.1.8). Catalysed by mannonate dehydratase: AFK66_006395; mannonate dehydratase: AFK66_009435, AFK66_023550.
Step 4: 2-Dehydro-3-deoxy-D-gluconate <=> 2-Dehydro-3-deoxy-6-phospho-D-gluconate. ATP + 2-Dehydro-3-deoxy-D-gluconate <=> ADP + 2-Dehydro-3-deoxy-6-phospho-D-gluconate (R01541, EC 2.7.1.45). Catalysed by 2-dehydro-3-deoxygluconokinase: AFK66_000760, AFK66_000920.
Step 5: 2-Dehydro-3-deoxy-6-phospho-D-gluconate <=> Pyruvate + D-Glyceraldehyde 3-phosphate. 2-Dehydro-3-deoxy-6-phospho-D-gluconate <=> D-Glyceraldehyde 3-phosphate + Pyruvate (R05605, EC 4.1.2.14). Catalysed by 2-dehydro-3-deoxyphosphogluconate aldolase / (4S)-4-hydroxy-2-oxoglutarate aldolase: AFK66_007695.

[Reaction sequence 2]
Step 1: D-Galacturonate <=> D-Tagaturonate (R01983, EC 5.3.1.12). Catalysed by glucuronate isomerase: AFK66_017530.
Step 2: D-Tagaturonate => D-Altronate. D-Altronate + NAD+ <=> D-Tagaturonate + NADH + H+ (R02555, EC 1.1.1.58). Catalysed by tagaturonate reductase: AFK66_009650.
Step 3: D-Altronate => 2-Dehydro-3-deoxy-D-gluconate. D-Altronate <=> 2-Dehydro-3-deoxy-D-gluconate + H2O (R01540, EC 4.2.1.7). Catalysed by altronate hydrolase: AFK66_017525.
Step 4: 2-Dehydro-3-deoxy-D-gluconate <=> 2-Dehydro-3-deoxy-6-phospho-D-gluconate. Reaction R01541 (AFK66_000760, AFK66_000920), as in step 4 of reaction sequence 1.
Step 5: 2-Dehydro-3-deoxy-6-phospho-D-gluconate <=> Pyruvate + D-Glyceraldehyde 3-phosphate. Reaction R05605 (AFK66_007695), as in step 5 of reaction sequence 1.

[Further reactions]
  UDP-glucose <=> UDP-glucuronate. UDP-glucose + H2O + 2 NAD+ <=> UDP-glucuronate + 2 NADH + 2 H+ (R00286, EC 1.1.1.22). Catalysed by UDPglucose 6-dehydrogenase: AFK66_008330.
  D-Xylulose <=> D-Xylulose 5-phosphate. ATP + D-Xylulose <=> ADP + D-Xylulose 5-phosphate (R01639, EC 2.7.1.17). Catalysed by xylulokinase: AFK66_000695.
  Pectin => Pectate. Pectin + n H2O <=> n Methanol + Pectate (R02362, EC 3.1.1.11). Catalysed by pectinesterase: AFK66_013370.
  D-Glucose 1-phosphate => UDP-glucose. UTP + D-Glucose 1-phosphate <=> Diphosphate + UDP-glucose (R00289, EC 2.7.7.9). Catalysed by UTP--glucose-1-phosphate uridylyltransferase: AFK66_006890, AFK66_008325.
  L-Xylulose <=> L-Xylulose 1-phosphate. ATP + L-Xylulose <=> ADP + L-Xylulose 1-phosphate (R01902, EC 2.7.1.5). Catalysed by rhamnulokinase: AFK66_019195.
  L-Xylulose 1-phosphate <=> Glycerone phosphate + Glycolaldehyde (R01785, EC 4.1.2.19). Catalysed by rhamnulose-1-phosphate aldolase: AFK66_019205.
  D-Xylose <=> D-Xylulose (R01432, EC 5.3.1.5). Catalysed by xylose isomerase: AFK66_000690.
  4-(4-Deoxy-alpha-D-gluc-4-enuronosyl)-D-galacturonate => 5-Dehydro-4-deoxy-D-glucuronate. 4-(4-Deoxy-alpha-D-gluc-4-enuronosyl)-D-galacturonate <=> 2 5-Dehydro-4-deoxy-D-glucuronate (R04382, EC 4.2.2.6). Catalysed by oligogalacturonide lyase: AFK66_003445.
  5-Dehydro-4-deoxy-D-glucuronate <=> (4S)-4,6-Dihydroxy-2,5-dioxohexanoate (R04383, EC 5.3.1.17). Catalysed by 4-deoxy-L-threo-5-hexosulose-uronate ketol-isomerase: AFK66_002280.
  Digalacturonate => 4-Deoxy-L-threo-hex-4-enopyranuronate. Digalacturonate <=> 4-Deoxy-L-threo-hex-4-enopyranuronate + D-Galacturonate (R13198, EC 4.2.2.6). Catalysed by oligogalacturonide lyase: AFK66_003445.
  4-Deoxy-L-threo-hex-4-enopyranuronate <=> 5-Dehydro-4-deoxy-D-glucuronate (R13196, EC 4.2.99.25). Catalysed by unsaturated pyranuronate lyase: AFK66_003480.
  2-Dehydro-3-deoxy-D-gluconate <=> (4S)-4,6-Dihydroxy-2,5-dioxohexanoate. 2-Dehydro-3-deoxy-D-gluconate + NAD+ <=> (4S)-4,6-Dihydroxy-2,5-dioxohexanoate + NADH + H+ (R01542, EC 1.1.1.127). Catalysed by 2-dehydro-3-deoxy-D-gluconate 5-dehydrogenase: AFK66_003450, AFK66_011190.
  D-Ribulose 5-phosphate <=> D-Xylulose 5-phosphate (R01529, EC 5.1.3.1). Catalysed by ribulose-phosphate 3-epimerase: AFK66_001470.
  D-Ribulose <=> D-Ribulose 5-phosphate. ATP + D-Ribulose <=> ADP + D-Ribulose 5-phosphate (R01526, EC 2.7.1.16). Catalysed by L-ribulokinase: AFK66_016265.
  L-Arabinose <=> L-Ribulose (R01761, EC 5.3.1.4). Catalysed by L-arabinose isomerase: AFK66_016270.
  L-Ribulose <=> L-Ribulose 5-phosphate. ATP + L-Ribulose <=> ADP + L-Ribulose 5-phosphate (R02439, EC 2.7.1.16). Catalysed by L-ribulokinase: AFK66_016265.
  L-Ribulose 5-phosphate <=> D-Xylulose 5-phosphate (R05850, EC 5.1.3.4). Catalysed by L-ribulose-5-phosphate 4-epimerase: araD (AFK66_016275).

This pathway is Pentose and glucuronate interconversions - Cronobacter malonaticus LMG 23826.
KEGG pathway cmj00040
Class: Metabolism > Carbohydrate metabolism

[Modules complete in this genome]
  Glucuronate degradation, glucuronate => pyruvate + glyceraldehyde-3P (M00061)
  Galacturonate degradation, bacteria, galacturonate => pyruvate + glyceraldehyde-3P (M00631)
